A KEGG organism pathway
Organism: Apostichopus japonicus (Japanese sea cucumber) (Eukaryotes > Animals > other Deuterostomes > Echinoderms)
Genes are placed on KEGG's reference pathway by orthology. The organism may not use every step.
Only part of this genome's gene assignments is listed here.

Interactions and regulation (reference wiring, genes placed by orthology)
- Key: -> activation, -| inhibition, => induced expression, =| repressed expression, --- binding, -+- dissociation, ..> indirect effect, -/- lost interaction, ... state change.
- 139964693 [CTNNB1] is linked to 139967721 [CTNNA] (relation type not given)
- 139976468 [CTTN] -> 139963503 [DNM1_3]
- 139958534 [ITGB1] group (139958534 [ITGB1], 139958597 [ITGB1], 139958706 [ITGB1], 139958791 [ITGB1], 139958896 [ITGB1]) -> 139979778 [ILK]
- 139979778 [ILK] phosphorylates 139981044 [PXN]
- 139981044 [PXN] -> 139958631 [ACTB_G1] group (139958631 [ACTB_G1], 139958749 [ACTB_G1], 139958750 [ACTB_G1], 139958906 [ACTB_G1], 139958907 [ACTB_G1], 139959046 [ACTB_G1], 139959052 [ACTB_G1], 139959728 [ACTB_G1], 139967601 [ACTB_G1], 139985135 [ACTB_G1])
- 139982879 [PIK3R1_2_3]/139975976 [PIK3CA_B_D]/139976304 [PIK3CA_B_D] -> 139976508 [CDC42]
- 139982114 [CRK] -> 139967631 [DOCK1]
- 139967631 [DOCK1] -> 139959559 [RAC1] group (139959559 [RAC1], 139960688 [RAC1], 139963606 [RAC1], 139964251 [RAC1], 139964252 [RAC1], 139964254 [RAC1], 139964255 [RAC1], 139964256 [RAC1], 139974837 [RAC1])
- 139974328 [PTK2] -> 139965444 [BCAR1]
- 139965444 [BCAR1] phosphorylates 139981044 [PXN]
- 139971547 [ACTR2] group (139971547 [ACTR2], 139964913 [ACTR3], 139963426 [ARPC5], 139961202 [ARPC4], 139981605 [ARPC3], 139959590 [ARPC1A_B], 139958552 [ARPC2]) -> 139958631 [ACTB_G1] group
- 139962240 [RHOA]/139962241 [RHOA] -> 139958631 [ACTB_G1] group
- 139983754 [VCL] -> 139958631 [ACTB_G1] group

Genes
- 139975976: phosphatidylinositol 4,5-bisphosphate 3-kinase catalytic subunit beta isoform-like [K00922; EC 2.7.1.153]
- 139976304: phosphatidylinositol 4,5-bisphosphate 3-kinase catalytic subunit alpha isoform-like isoform X1 [K00922; EC 2.7.1.153]
- 139963503: dynamin-1-like isoform X1 [K01528; EC 3.6.5.5]
- 139964693: catenin beta 1 [K02105]
- 139982879: phosphoinositide-3-kinase regulatory subunit alpha/beta/delta [K02649]
- 139959559: ras-related protein Rac1 [K04392]
- 139960688: ras-related C3 botulinum toxin substrate 2-like [K04392]
- 139963606: ras-related C3 botulinum toxin substrate 1-like [K04392]
- 139964251: ras-related C3 botulinum toxin substrate 1-like isoform X1 [K04392]
- 139964252: ras-related C3 botulinum toxin substrate 1-like [K04392]
- 139964254: ras-related C3 botulinum toxin substrate 1-like [K04392]
- 139964255: ras-related C3 botulinum toxin substrate 1-like [K04392]
- 139964256: ras-related C3 botulinum toxin substrate 1-like [K04392]
- 139974837: ras-related C3 botulinum toxin substrate 2-like isoform X1 [K04392]
- 139976508: cdc42 homolog [K04393]
- 139982114: C-crk adapter molecule crk [K04438]
- 139962240: ras-like GTP-binding protein RHO isoform X1 [K04513]
- 139962241: ras-like GTP-binding protein RHO [K04513]
- 139954811: clathrin light chain B [K04645]
- 139980455: clathrin heavy chain 1-like [K04646]
- 139961870: hepatocyte growth factor receptor-like [K05099; EC 2.7.10.1]
- 139967721: catenin alpha [K05691]
- 139958631: actin-like [K05692]
- 139958749: actin, non-muscle 6.2-like isoform X1 [K05692]
- 139958750: actin, non-muscle 6.2-like [K05692]
- 139958906: actin, non-muscle 6.2 [K05692]
- 139958907: actin, non-muscle 6.2-like [K05692]
- 139959046: actin, non-muscle 6.2-like [K05692]
- 139959052: actin, non-muscle 6.2-like [K05692]
- 139959728: actin-5C-like [K05692]
- 139967601: actin, cytoskeletal [K05692]
- 139985135: actin, non-muscle 6.2-like [K05692]
- 139983754: vinculin-like isoform X1 [K05700]
- 139958534: integrin beta-1-B-like isoform X1 [K05719]
- 139958597: integrin beta-1-A-like [K05719]
- 139958706: integrin beta-1-B-like [K05719]
- 139958791: integrin beta-1-like isoform X1 [K05719]
- 139958896: integrin beta-1-B-like isoform X1 [K05719]
- 139974328: focal adhesion kinase 1-like isoform X1 [K05725; EC 2.7.10.2]
- 139965444: breast cancer anti-estrogen resistance 1 [K05726]
- 139963426: actin related protein 2/3 complex, subunit 5 [K05754]
- 139961202: actin related protein 2/3 complex, subunit 4 [K05755]
- 139981605: actin related protein 2/3 complex, subunit 3 [K05756]
- 139959590: actin related protein 2/3 complex, subunit 1A/1B [K05757]
- 139958552: actin related protein 2/3 complex, subunit 2 [K05758]
- 139981044: paxillin [K05760]
- 139976468: cortactin [K06106]
- 139979778: scaffold protein ILK-like [K06272; EC 2.7.11.1]
- 139978205: SHC-transforming protein 1 [K06279]
- 139967631: dedicator of cytokinesis protein 1 [K13708]
- 139976419: mitotic spindle assembly checkpoint protein MAD2B [K13728]
- 139959703: neuronal-specific septin-3-like isoform X1 [K16938]
- 139980564: septin-2B-like isoform X1 [K16942]
- 139971547: actin-related protein 2-A [K17260]
- 139964913: actin-related protein 3-A [K18584]

This pathway is Bacterial invasion of epithelial cells - Apostichopus japonicus (Japanese sea cucumber).
KEGG pathway ajj05100
Class: Human Diseases > Infectious disease: bacterial
